# Tyrosine metabolism - Lederbergia lenta
KEGG pathway blen00350
Organism: Lederbergia lenta (Prokaryotes > Bacteria > Bacilli > Lederbergia)
Projected from a reference pathway through KEGG orthologs, so not all of it need apply to this organism.
Class: Metabolism > Amino acid metabolism

Reactions
- L-Tyrosine <=> 3-(4-Hydroxyphenyl)pyruvate. L-Tyrosine + 2-Oxoglutarate <=> 3-(4-Hydroxyphenyl)pyruvate + L-Glutamate (R00734, EC 2.6.1.1, 2.6.1.9). Catalysed by aspartate aminotransferase: aspB (NCTC4824_01971); histidinol-phosphate aminotransferase: hisC_1 (NCTC4824_01219), hisC_2 (NCTC4824_01995).
- 3,4-Dihydroxyphenylethyleneglycol <=> 3,4-Dihydroxymandelaldehyde. 3,4-Dihydroxyphenylethyleneglycol + NAD+ <=> 3,4-Dihydroxymandelaldehyde + NADH + H+ (R04880, EC 1.1.1.1). Catalysed by S-(hydroxymethyl)glutathione dehydrogenase / alcohol dehydrogenase: fdhA (NCTC4824_01224).
